Nutrient uptake > metal homeostasis > iron > iron storage > non-haem ferritin
Medicago truncatula, MapMan bin assignment (PLAZA 5.0)

Identifier: 25.4.2.4.1
Parent bin: Nutrient uptake > metal homeostasis > iron > iron storage

Genes assigned to this bin (4):
- Medtr5g072560
- Medtr4g014540
- Medtr5g083170
- Medtr7g069980
